Upstream protein: Wbp2
Organism: Rattus norvegicus (translated from human by orthology)
Modification: phosphorylation
Evidence: text mining, prediction, high-throughput screens or automatic expansion of pathway diagrams; not curated as such by hand; the effect may be indirect

Proteins and sites reported downstream:
1. Prkab1: Ser108 [REACH; PMID 33658485]